Enterococcus durans BT0139
==========================

Carbohydrate-active enzymes of this genome, by CAZy family (locus or protein name [GenBank protein]).
Taxonomy ID: 53345
Lineage: cellular organisms; Bacteria; Bacillati; Bacillota; Bacilli; Lactobacillales; Enterococcaceae; Enterococcus
Glycoside Hydrolases (GH) in 52 proteins; GlycosylTransferases (GT) in 28 proteins; Polysaccharide Lyases (PL) in 1 proteins; Carbohydrate Esterases (CE) in 4 proteins; Auxiliary Activitys (AA) in 3 proteins; Carbohydrate-Binding Modules (CBM) in 18 proteins

GH1 (9): ACOX9K_05695 [XQV49535.1]; ACOX9K_11665 [XQV48065.1]; ACOX9K_03405 [XQV49124.1]; ACOX9K_01770 [XQV48827.1]; ACOX9K_00245 [XQV48540.1]; ACOX9K_03330 [XQV49109.1]; ACOX9K_10015 [XQV47765.1]; ACOX9K_09305 (LacG) [XQV47634.1]; ACOX9K_04935 [XQV49393.1]
GH2 (1): ACOX9K_08170 [XQV47420.1]
GH3 (2): ACOX9K_06850 [XQV49750.1]; ACOX9K_09235 (BglX) [XQV47620.1]
GH4 (1): ACOX9K_10020 [XQV47766.1]
GH13 (3): ACOX9K_07120 [XQV47229.1]; ACOX9K_12470 (TreC) [XQV48213.1]; ACOX9K_12585 [XQV48236.1]
GH18+CBM12 (2): ACOX9K_11460 [XQV48026.1]; ACOX9K_04455 [XQV49320.1]
GH18+GH18+CBM5 (1): ACOX9K_10950 [XQV47939.1]
GH20 (1): ACOX9K_09205 [XQV47614.1]
GH23 (2): ACOX9K_05115 [XQV49425.1]; ACOX9K_13890 [XQV48459.1]
GH28 (1): ACOX9K_02130 [XQV48893.1]
GH29 (1): ACOX9K_06825 [XQV49745.1]
GH33 (1): ACOX9K_01940 [XQV49780.1]
GH35 (1): ACOX9K_09745 [XQV47716.1]
GH36 (2): ACOX9K_08175 [XQV47421.1]; ACOX9K_08275 [XQV47440.1]
GH38 (2): ACOX9K_06845 [XQV49749.1]; ACOX9K_02030 [XQV48876.1]
GH39 (1): ACOX9K_07070 [XQV47220.1]
GH42 (1): ACOX9K_08270 [XQV47439.1]
GH43+CBM91 (1): ACOX9K_02150 [XQV48897.1]
GH65 (1): ACOX9K_01460 [XQV48772.1]
GH73 (4): ACOX9K_05775 [XQV49550.1]; ACOX9K_13555 [XQV48395.1]; ACOX9K_02750 [XQV49011.1]; ACOX9K_12495 [XQV48218.1]
GH73+CBM50 (1): ACOX9K_06430 [XQV49670.1]
GH73+CBM50+CBM50+CBM50+CBM50+CBM50+CBM50 (1): ACOX9K_12970 [XQV48310.1]
GH76 (1): ACOX9K_05010 [XQV49406.1]
GH78 (2): ACOX9K_12255 [XQV48175.1]; ACOX9K_12275 [XQV48179.1]
GH92 (1): ACOX9K_02015 [XQV48873.1]
GH94 (1): ACOX9K_09230 [XQV47619.1]
GH105 (1): ACOX9K_02125 [XQV48892.1]
GH125 (1): ACOX9K_02025 [XQV48875.1]
GH170 (3): ACOX9K_03345 [XQV49112.1]; ACOX9K_06340 [XQV49653.1]; ACOX9K_03505 [XQV49141.1]
GT1 (2): ACOX9K_09825 (PssE) [XQV47732.1]; ACOX9K_09830 (PssD) (fragment) [XQV47733.1]
GT2 (7): ACOX9K_12875 [XQV48292.1]; ACOX9K_09815 [XQV47730.1]; ACOX9K_02860 [XQV49031.1]; ACOX9K_04190 [XQV49270.1]; ACOX9K_04260 [XQV49283.1]; ACOX9K_01620 [XQV48800.1]; ACOX9K_04200 [XQV49272.1]
GT2+GT2 (1): ACOX9K_04250 [XQV49281.1]
GT4 (5): ACOX9K_04535 [XQV49336.1]; ACOX9K_04540 [XQV49337.1]; ACOX9K_09795 [XQV47726.1]; ACOX9K_04265 [XQV49284.1]; ACOX9K_09820 [XQV47731.1]
GT8 (2): ACOX9K_07500 [XQV47298.1]; ACOX9K_07505 [XQV47299.1]
GT14 (1): ACOX9K_04270 [XQV49285.1]
GT28 (2): ACOX9K_04025 (MurG) [XQV49238.1]; ACOX9K_10195 [XQV47801.1]
GT32 (1): ACOX9K_09800 [XQV47727.1]
GT51 (3): ACOX9K_10080 [XQV47778.1]; ACOX9K_02045 [XQV48879.1]; ACOX9K_06465 [XQV49677.1]
GT119 (3): ACOX9K_07385 [XQV47278.1]; ACOX9K_05930 [XQV49581.1]; ACOX9K_02885 [XQV49035.1]
GTnc (1): ACOX9K_04195 [XQV49271.1]
PL9 (1): ACOX9K_02615 [XQV48984.1]
CE7 (1): ACOX9K_09245 [XQV47622.1]
CE8 (1): ACOX9K_02140 [XQV48895.1]
CE9 (1): ACOX9K_05665 (NagA) [XQV49530.1]
CE12 (1): ACOX9K_02075 [XQV48883.1]
AA10 (2): ACOX9K_11470 [XQV48028.1]; ACOX9K_04460 [XQV49321.1]
AA10+CBM12 (1): ACOX9K_01310 [XQV48744.1]
CBM5+CBM5+CBM5 (1): ACOX9K_10955 [XQV47940.1]
CBM12 (2): ACOX9K_08260 [XQV47437.1]; ACOX9K_08265 [XQV47438.1]
CBM16 (1): ACOX9K_08415 [XQV47468.1]
CBM32+GH85 (1): ACOX9K_10925 [XQV47934.1]
CBM34+GH13 (1): ACOX9K_07280 [XQV47258.1]
CBM50 (4): ACOX9K_05225 [XQV49446.1]; ACOX9K_02490 [XQV48959.1]; ACOX9K_05620 [XQV49522.1]; ACOX9K_06160 [XQV49621.1]
CBMnc+CBMnc (1): ACOX9K_13235 [XQV48334.1]